Organism: Arabidopsis thaliana
Source: MapMan bin assignment (Mercator4 X4, Ensembl Plants 39)

Genes assigned to this bin (1):
- RDM1 (RNA-DIRECTED DNA METHYLATION 1)

MapMan bin: Chromatin organisation > DNA methylation > canonical RNA-directed DNA methylation pathway > DNA methylation accessory complex (DDR) > RDM1 component
Identifier: 12.5.1.3.3
Parent bin: Chromatin organisation > DNA methylation > canonical RNA-directed DNA methylation pathway > DNA methylation accessory complex (DDR)
